Organism: Defluviicoccus vanus. Proteins placed by automatic annotation (unreviewed entries).

Sub-pathway: sirohydrochlorin from precorrin-2
Step 1 of 1: precorrin-2 dehydrogenase (EC 1.3.1.76). Genes: cobA (HQ394_18835, A0A7H1N5K3)
  precorrin-2 + NAD(+) = sirohydrochlorin + NADH + 2 H(+) [RHEA:15613]

Not placed at a step:
Other members. Genes: cobA (HQ394_11670, A0A7H1N2C0)

Pathway: siroheme biosynthesis (porphyrin-containing compound metabolism) in Defluviicoccus vanus.
